Carbohydrates and related molecules in Bacillus koreensis DSM 16467
Subsystem of EMBL GEMs Bacillus koreensis DSM 16467, a genome-scale metabolic model of Bacillus koreensis DSM 16467. It holds 14 reactions and 11 genes.
The model file names no subsystems; reactions are grouped by the subsystem or pathway that their identifiers have in BiGG, VMH, KEGG or MetaCyc, so a group may be only a fragment of its pathway.

1. Aldehyde dehydrogenase  propanal  NAD (ALDD3)
   H2O + NAD+ + Propanal => 2 H+ + NADH + Propionate (n-C3:0)  (cytosol)
   Genes: WP_053399996.1 or WP_053401394.1

2. Aldehyde dehydrogenase  aminoacetaldehyde  NAD (ALDD31_1)
   H2O + NAD+ + Aminoacetaldehyde => Glycine + H+ + NADH  (cytosol)
   Genes: WP_053399996.1 or WP_053401394.1

3. Aldehyde dehydrogenase  hexanal  NAD (ALDD6), EC 1.2.1.3, 1.2.1.36, 1.2.1.48
   H2O + NAD+ + Hexanal => 2 H+ + Hexanoate (n-C6:0) + NADH  (cytosol)
   Genes: WP_053399996.1 or WP_053401394.1

4. Arabinose reductase (ARABRr), EC 1.1.1.2, 1.1.1.21
   L-Arabinose + H+ + NADPH <=> NADP+ + L Arabinitol  (cytosol)
   Genes: WP_053400675.1

5. Beta glucosidase  cellobiose (BG_CELLB), EC 3.2.1.21, 3.2.1.74
   H2O + Cellobiose => 2 D-Glucose  (extracellular space)
   Genes: WP_053399864.1

6. Beta glucosidase  methyl alpha D glucoside (BG_MADG), EC 3.2.1.21
   H2O + Alpha Methyl D glucoside => D-Glucose + Methanol  (extracellular space)
   Genes: WP_053399864.1

7. Beta glucosidase (BG_MBDG), EC 3.2.1.21
   H2O + Beta Methylglucoside => D-Glucose + Methanol  (extracellular space)
   Genes: WP_053399864.1

8. FORAMD, EC 3.5.1.49
   H2O + Formamide => Formate + Ammonium  (cytosol)

9. Glyoxalate carboligase (GLXCBL), EC 4.1.1.47
   2 Glyoxylate + H+ => CO2 + 2 Hydroxy 3 oxopropanoate  (cytosol)
   Genes: WP_053401373.1

10. 2 hydroxy 3 oxopropionate reductase  NAD (HOXPRx), EC 1.1.1, 1.1.1.60
   (R)-Glycerate + NAD+ <=> H+ + NADH + 2 Hydroxy 3 oxopropanoate  (cytosol)
   Genes: WP_053399712.1

11. Gluconokinase (GNKr), EC 2.7.1.12
   ATP + D Gluconate => 6-Phospho-D-gluconate + ADP + H+  (cytosol)
   Genes: WP_053403799.1

12. Inositol catabolic reactions  lumped (INSCR)
   ATP + 2-Inosose => ADP + Dihydroxyacetone phosphate + 2 H+ + Malonate semialdehyde  (cytosol)

13. Maltodextrin glucosidase  dextrin (MLTG6)
   2 H2O + Dextrin => 2 D-Glucose  (cytosol)
   Genes: WP_053400223.1

14. Succinate dehydrogenase (SUCD5_BS)
   FADH2 [cytosol] + 2 H+ [extracellular space] + Menaquinone 7 [cytosol] => FAD [cytosol] + 2 H+ [cytosol] + Menaquinol 7 [cytosol]
   Genes: WP_053400903.1 and WP_053400904.1 and WP_053400905.1